EMBL GEMs Maribacter arcticus DSM 23546: Fatty acid activation
Organism: Maribacter arcticus DSM 23546
3 reactions and 2 genes.
The model file names no subsystems; reactions are grouped by the subsystem or pathway that their identifiers have in BiGG, VMH, KEGG or MetaCyc, so a group may be only a fragment of its pathway.

- ATP + CoA + Hexadecanoate (n-C16:0) => AMP + Palmitoyl-CoA (n-C16:0CoA) + Diphosphate in the cytosol. Fatty acid  CoA ligase  hexadecanoate (EC 6.2.1.3), encoded by WP_079513763.1 or WP_079514380.1.
- ATP + CoA + Hexadecenoate (n-C16:1) => AMP + Hexadecenoyl-CoA (n-C16:1CoA) + Diphosphate in the cytosol. Fatty acid  CoA ligase  hexadecenoate, encoded by WP_079514380.1.
- ATP + CoA + Octadecenoate (n-C18:1) => AMP + Octadecenoyl-CoA (n-C18:1CoA) + Diphosphate in the cytosol. Fatty acid  CoA ligase  octadecenoate, encoded by WP_079514380.1.

Genes: WP_079513763.1, WP_079514380.1